Pathway: Drug metabolism - other enzymes - Amyelois transitella (navel orangeworm)
KEGG pathway atra00983
Organism: Amyelois transitella (navel orangeworm) (Eukaryotes > Animals > Insects > Lepidoptera)
The steps and any description are KEGG's general ones. This genome's genes are matched to them by orthology.
Only part of this genome's gene assignments is listed here.
Class: Metabolism > Xenobiotics biodegradation and metabolism

Reactions
* 5'-Deoxy-5-fluorocytidine => Doxifluridine (JP19/INN). 5'-Deoxy-5-fluorocytidine + H2O <=> 5'-Deoxy-5-fluorouridine + Ammonia (R08221, EC 3.5.4.5). Catalysed by cytidine deaminase: 106134286.
* Fluorouracil (JP19/USP/INN) => 5,6-Dihydro-5-fluorouracil. 5-FU + NADPH + H+ <=> 5,6-Dihydro-5-fluorouracil + NADP+ (R08226, EC 1.3.1.2). Catalysed by dihydropyrimidine dehydrogenase (NADP+): su(r) (106142555).
* 5,6-Dihydro-5-fluorouracil => alpha-Fluoro-beta-ureidopropionic acid. 5,6-Dihydro-5-fluorouracil + H2O <=> alpha-Fluoro-beta-ureidopropionic acid (R08227, EC 3.5.2.2). Catalysed by dihydropyrimidinase: CRMP (106137145).
* Fluorouracil (JP19/USP/INN) <=> 5-Fluorouridine. 5-FU + alpha-D-Ribose 1-phosphate <=> 5-Fluorouridine + Orthophosphate (R08229, EC 2.4.2.3). Catalysed by uridine phosphorylase: 106138478.
* 5-Fluorouridine monophosphate => 5-Fluorouridine diphosphate. ATP + 5-Fluorouridine monophosphate <=> ADP + 5-Fluorouridine diphosphate (R11891, EC 2.7.4.14). Catalysed by UMP-CMP kinase: Dak1 (106139343).
* 5-Fluorouridine diphosphate => 5-Fluorodeoxyuridine diphosphate. 5-Fluorodeoxyuridine diphosphate + Thioredoxin disulfide + H2O <=> 5-Fluorouridine diphosphate + Thioredoxin (R11893, EC 1.17.4.1). Catalysed by ribonucleoside-diphosphate reductase subunit M1: RnrL (106132441); ribonucleoside-diphosphate reductase subunit M2: RnrS (106136074).
* 5-Fluorodeoxyuridine triphosphate => 5-Fluorodeoxyuridine monophosphate. 5-Fluorodeoxyuridine triphosphate + H2O <=> 5-Fluorodeoxyuridine monophosphate + Diphosphate (R11896, EC 3.6.1.23). Catalysed by dUTP diphosphatase: dUTPase (106131683).
* 5-Fluorodeoxyuridine monophosphate => 5-Fluorodeoxyuridine diphosphate. ATP + 5-Fluorodeoxyuridine monophosphate <=> ADP + 5-Fluorodeoxyuridine diphosphate (R11892, EC 2.7.4.14). Catalysed by UMP-CMP kinase: Dak1.
* Fluorouracil (JP19/USP/INN) => 5-Fluorouridine monophosphate. 5-FU + 5-Phospho-alpha-D-ribose 1-diphosphate <=> 5-Fluorouridine monophosphate + Diphosphate (R08231, EC 2.4.2.10). Catalysed by uridine monophosphate synthetase: r-l (106133215).
* 6-Thioinosine-5'-monophosphate => 6-Thioxanthine 5'-monophosphate. 6-Thioinosine-5'-monophosphate + NAD+ + H2O <=> 6-Thioxanthine 5'-monophosphate + NADH + H+ (R08240, EC 1.1.1.205). Catalysed by IMP dehydrogenase: ras (106131216).
* 6-Thioxanthine 5'-monophosphate => 6-Thioguanosine monophosphate. 6-Thioxanthine 5'-monophosphate + ATP + L-Glutamine + H2O <=> 6-Thioguanosine monophosphate + AMP + Diphosphate + L-Glutamate (R08244, EC 6.3.5.2). Catalysed by GMP synthase (glutamine-hydrolysing): bur (106143394).
* 6-Mercaptopurine ribonucleoside triphosphate => 6-Thioinosine-5'-monophosphate. 6-Mercaptopurine ribonucleoside triphosphate + H2O <=> 6-Thioinosine-5'-monophosphate + Diphosphate (R08243, EC 3.6.1.66). Catalysed by XTP/dITP diphosphohydrolase: 106143126.
* SN-38 => SN38 glucuronide. SN-38 + UDP-glucuronate <=> SN38 glucuronide + UDP (R08259, EC 2.4.1.17). Catalysed by glucuronosyltransferase: 106131701, 106131944, 106131997, 106132014, 106141678, 132903412.
* SN38 glucuronide => SN-38. SN38 glucuronide + H2O <=> SN-38 + D-Glucuronate (R08260, EC 3.2.1.31). Catalysed by beta-glucuronidase: 106137040.
